Organism: Zea mays

Receptors in cell-cell communication lists:
1. A0A3L6FHM2: listed by PlantPhoneDB; from orthologs
2. LOC103650969: listed by PlantPhoneDB; from orthologs

Ligand: A0A3L6DGR3